# Cell cycle organisation > mitosis and meiosis > metaphase to anaphase transition > Anaphase-Promoting Complex/Cyclosome (APC/C)-dependent ubiquitination > APC/C E3 ubiquitin protein ligase complex > arc lamp subcomplex > component APC6

Organism: Erigeron canadensis
Source: MapMan bin assignment (PLAZA 5.0)

Genes assigned to this bin (1):
- ECA236G1068

Identifier: 13.3.3.1.1.2.2
Parent bin: Cell cycle organisation > mitosis and meiosis > metaphase to anaphase transition > Anaphase-Promoting Complex/Cyclosome (APC/C)-dependent ubiquitination > APC/C E3 ubiquitin protein ligase complex > arc lamp subcomplex
